Pathway: Ascorbate and aldarate metabolism - Acidithiobacillus ferriphilus
KEGG pathway afp00053
Organism: Acidithiobacillus ferriphilus (Prokaryotes > Bacteria > other Pseudomonadota > Acidithiobacillus)
Derived from the reference map by orthology, which does not show that the pathway is active here.
Class: Metabolism > Carbohydrate metabolism

## UDP-GlcA/GalA biosynthesis, UDP-Glc => UDP-GlcA => UDP-GalA (module M00999, complete in this genome)
(1) UDP-glucose => UDP-glucuronate. UDP-glucose + H2O + 2 NAD+ <=> UDP-glucuronate + 2 NADH + 2 H+ (R00286, EC 1.1.1.22). Catalysed by UDPglucose 6-dehydrogenase: K1Y48_01715, K1Y48_11100.
(2) UDP-glucuronate <=> UDP-D-galacturonate (R01385, EC 5.1.3.6). Catalysed by UDP-glucuronate 4-epimerase: K1Y48_01760, K1Y48_11210.

## Modules complete in this genome
- UDP-GlcA/GalA biosynthesis, UDP-Glc => UDP-GlcA => UDP-GalA (M00999)
